Fructose and mannose metabolism - Corynebacterium bovis
KEGG pathway cbov00051
Organism: Corynebacterium bovis (Prokaryotes > Bacteria > Actinomycetota > Corynebacterium)
Derived from the reference map by orthology, which does not show that the pathway is active here.
Only part of this genome's gene assignments is listed here.
Class: Metabolism > Carbohydrate metabolism

GDP-Man biosynthesis, Fru-6P => GDP-Man (module M01000, complete in this genome)
(1) D-Fructose 6-phosphate <=> D-Mannose 6-phosphate. D-Mannose 6-phosphate <=> D-Fructose 6-phosphate (R00772, EC 5.3.1.8). Catalysed by mannose-6-phosphate isomerase: manA (CBOVI_02750).
(2) D-Mannose 6-phosphate <=> D-Mannose 1-phosphate (R01818, EC 5.4.2.8). Catalysed by phosphomannomutase: CBOVI_02550, algC (CBOVI_02745).
(3) D-Mannose 1-phosphate => GDP-mannose. GTP + D-Mannose 1-phosphate <=> Diphosphate + GDP-mannose (R00885, EC 2.7.7.13). Catalysed by mannose-1-phosphate guanylyltransferase: hddC (CBOVI_02725).

Further reactions
D-Fructose 6-phosphate => D-Fructose 1,6-bisphosphate. ATP + D-Fructose 6-phosphate <=> ADP + D-Fructose 1,6-bisphosphate (R00756, EC 2.7.1.11). Catalysed by ATP-dependent phosphofructokinase / diphosphate-dependent phosphofructokinase: pfkA (CBOVI_04095).
D-Fructose 1,6-bisphosphate => D-Fructose 6-phosphate. D-Fructose 1,6-bisphosphate + H2O <=> D-Fructose 6-phosphate + Orthophosphate (R00762, EC 3.1.3.11). Catalysed by fructose-1,6-bisphosphatase II: glpX (CBOVI_03560).
D-Fructose 6-phosphate <=> D-Fructose 1,6-bisphosphate. Diphosphate + D-Fructose 6-phosphate <=> Orthophosphate + D-Fructose 1,6-bisphosphate (R00764, EC 2.7.1.90). Catalysed by ATP-dependent phosphofructokinase / diphosphate-dependent phosphofructokinase: pfkA.
D-Fructose 1,6-bisphosphate <=> D-Glyceraldehyde 3-phosphate. D-Fructose 1,6-bisphosphate <=> Glycerone phosphate + D-Glyceraldehyde 3-phosphate (R01068, EC 4.1.2.13). Catalysed by fructose-bisphosphate aldolase, class II: fba (CBOVI_09330).
D-Glyceraldehyde 3-phosphate <=> Glycerone phosphate (R01015, EC 5.3.1.1). Catalysed by triosephosphate isomerase (TIM): tpiA (CBOVI_05470).
D-Fructose 1-phosphate <=> Glycerone phosphate + D-Glyceraldehyde (R02568, EC 4.1.2.13). Catalysed by fructose-bisphosphate aldolase, class II: fba.
D-Glyceraldehyde => D-Glyceraldehyde 3-phosphate. ATP + D-Glyceraldehyde <=> ADP + D-Glyceraldehyde 3-phosphate (R01059, EC 2.7.1.28). Catalysed by triose/dihydroxyacetone kinase / FAD-AMP lyase (cyclizing): dhaK (CBOVI_03310).
D-Fructose 1-phosphate => D-Fructose 1,6-bisphosphate. ATP + D-Fructose 1-phosphate <=> ADP + D-Fructose 1,6-bisphosphate (R13203, EC 2.7.1.56). Catalysed by 1-phosphofructokinase: lacC (CBOVI_02980).
D-Fructose => D-Fructose 1-phosphate. Protein N(pi)-phospho-L-histidine + D-Fructose <=> Protein histidine + D-Fructose 1-phosphate (R03232, EC 2.7.1.202). Catalysed by fructose PTS system EIIBC or EIIC component: fruA (CBOVI_02975).
D-Mannose => D-Mannose 6-phosphate. Protein N(pi)-phospho-L-histidine + D-Mannose <=> Protein histidine + D-Mannose 6-phosphate (R02630, EC 2.7.1.191). Catalysed by mannose PTS system EIIBCA component: manP (CBOVI_09185).
D-Allose 6-phosphate <=> D-Allulose 6-phosphate (R09030, EC 5.3.1.6). Catalysed by ribose 5-phosphate isomerase B: rpiB (CBOVI_07690).
Mannitol <=> D-Fructose. Mannitol + NAD+ <=> D-Fructose + NADH + H+ (R00868, EC 1.1.1.67). Catalysed by mannitol 2-dehydrogenase: mtlK (CBOVI_08100).

Modules complete in this genome
GDP-Man biosynthesis, Fru-6P => GDP-Man (M01000)
